Polypeptide chain elongation in Kribbella soli

Class: Protein biosynthesis. Proteins placed by automatic annotation (unreviewed entries).

Other members. Genes: efp (E0H45_19925, A0A4R0HCD6)
